Organism: Streptococcus intermedius B196. Proteins placed by automatic annotation (unreviewed entries).

Sub-pathway: ppGpp from GTP
Step 1 of 2: GTP diphosphokinase (EC 2.7.6.5). Genes: relA (SIR_1614, T1ZGA8)
  GTP + ATP = guanosine 3'-diphosphate 5'-triphosphate + AMP [RHEA:22088]

Not placed at a step:
Other members. Genes: SIR_0567 (T1ZCI0)

Pathway: ppGpp biosynthesis (purine metabolism) in Streptococcus intermedius B196.
